Alpha-ribazole biosynthesis in Actinomadura craniellae

Class: Nucleoside biosynthesis. Proteins placed by automatic annotation (unreviewed entries).

Sub-pathway: alpha-ribazole from 5,6-dimethylbenzimidazole
Step 1 of 2: nicotinate-nucleotide--dimethylbenzimidazole phosphoribosyltransferase (EC 2.4.2.21). Genes: cobT (DPM19_28020, A0A365GYC5)
  5,6-dimethylbenzimidazole + nicotinate beta-D-ribonucleotide = alpha-ribazole 5'-phosphate + nicotinate + H(+) [RHEA:11196]
